Pathway: Ubiquinone and other terpenoid-quinone biosynthesis - Pseudopodoces humilis (Tibetan ground-tit)
KEGG pathway phi00130
Organism: Pseudopodoces humilis (Tibetan ground-tit) (Eukaryotes > Animals > Birds > Passeriformes)
Derived from the reference map by orthology, which does not show that the pathway is active here.
Class: Metabolism > Metabolism of cofactors and vitamins

Ubiquinone biosynthesis, eukaryotes, 4-hydroxybenzoate + polyprenyl-PP => ubiquinone (module M00128, complete in this genome):
1. 4-Hydroxybenzoate + all-trans-Polyprenyl diphosphate => 4-Hydroxy-3-polyprenylbenzoate. all-trans-Polyprenyl diphosphate + 4-Hydroxybenzoate <=> 4-Hydroxy-3-polyprenylbenzoate + Diphosphate (R05000, EC 2.5.1.39). Catalysed by 4-hydroxybenzoate polyprenyltransferase: COQ2 (102103201).
2. 4-Hydroxy-3-polyprenylbenzoate => 3,4-Dihydroxy-5-polyprenylbenzoate. 4-Hydroxy-3-polyprenylbenzoate + 2 Reduced [2Fe-2S] ferredoxin + Oxygen + 2 H+ <=> 3,4-Dihydroxy-5-polyprenylbenzoate + 2 Oxidized [2Fe-2S] ferredoxin + H2O (R08770, EC 1.14.15.45). Catalysed by 4-hydroxy-3-polyprenylbenzoate 5-hydroxylase / 2-methoxy-6-polyprenylphenol 4-hydroxylase: COQ6 (102106733).
3. 3,4-Dihydroxy-5-polyprenylbenzoate => 3-Methoxy-4-hydroxy-5-polyprenylbenzoate. 3,4-Dihydroxy-5-polyprenylbenzoate + S-Adenosyl-L-methionine <=> 3-Methoxy-4-hydroxy-5-polyprenylbenzoate + S-Adenosyl-L-homocysteine (R08771, EC 2.1.1.114). Catalysed by polyprenyldihydroxybenzoate methyltransferase / 3-demethylubiquinol 3-O-methyltransferase: COQ3 (102111433).
4. 3-Methoxy-4-hydroxy-5-polyprenylbenzoate => 2-Polyprenyl-6-methoxyphenol. 3-Methoxy-4-hydroxy-5-polyprenylbenzoate <=> 2-Polyprenyl-6-methoxyphenol + CO2 (R08772, EC 4.1.1.130). Catalysed by 4-hydroxy-3-methoxy-5-polyprenylbenzoate decarboxylase: COQ4 (102109488).
5. 2-Polyprenyl-6-methoxyphenol => 2-Methoxy-6-all-trans-polyprenyl-1,4-benzoquinol. 2-Polyprenyl-6-methoxyphenol + 2 Reduced [2Fe-2S] ferredoxin + Oxygen + 2 H+ <=> 2-Methoxy-6-all-trans-polyprenyl-1,4-benzoquinol + 2 Oxidized [2Fe-2S] ferredoxin + H2O (R13426, EC 1.14.15.46). Catalysed by 4-hydroxy-3-polyprenylbenzoate 5-hydroxylase / 2-methoxy-6-polyprenylphenol 4-hydroxylase: COQ6.
6. 2-Methoxy-6-all-trans-polyprenyl-1,4-benzoquinol => 5-Methoxy-2-methyl-3-(all-trans-polyprenyl)benzene-1,4-diol. S-Adenosyl-L-methionine + 2-Methoxy-6-all-trans-polyprenyl-1,4-benzoquinol <=> S-Adenosyl-L-homocysteine + 5-Methoxy-2-methyl-3-(all-trans-polyprenyl)benzene-1,4-diol (R09737, EC 2.1.1.201). Catalysed by 2-methoxy-6-polyprenyl-1,4-benzoquinol methylase: COQ5 (102110145).
7. 5-Methoxy-2-methyl-3-(all-trans-polyprenyl)benzene-1,4-diol <=> 2-Polyprenyl-3-methyl-6-methoxy-1,4-benzoquinone. Reaction R13456. No gene is listed for this step.
8. 2-Polyprenyl-3-methyl-6-methoxy-1,4-benzoquinone => 2-Polyprenyl-3-methyl-5-hydroxy-6-methoxy-1,4-benzoquinone. 2-Polyprenyl-3-methyl-6-methoxy-1,4-benzoquinone + NADH + Oxygen <=> 2-Polyprenyl-3-methyl-5-hydroxy-6-methoxy-1,4-benzoquinone + NAD+ + H2O (R13408, EC 1.14.13.253). Catalysed by 3-demethoxyubiquinone 3-hydroxylase (NADH): COQ7 (102102074).
9. 2-Polyprenyl-3-methyl-5-hydroxy-6-methoxy-1,4-benzoquinone <=> Ubiquinone. 2-Polyprenyl-3-methyl-5-hydroxy-6-methoxy-1,4-benzoquinone + S-Adenosyl-L-methionine <=> Ubiquinone + S-Adenosyl-L-homocysteine (R08781, EC 2.1.1.64). Catalysed by polyprenyldihydroxybenzoate methyltransferase / 3-demethylubiquinol 3-O-methyltransferase: COQ3.

Further reactions:
* 5-Methoxy-2-methyl-3-(all-trans-polyprenyl)benzene-1,4-diol => 3-Demethylubiquinol. 5-Methoxy-2-methyl-3-(all-trans-polyprenyl)benzene-1,4-diol + Reduced acceptor + Oxygen <=> 3-Demethylubiquinol + Acceptor + H2O (R12067, EC 1.14.99.60). Catalysed by 3-demethoxyubiquinol 3-hydroxylase: COQ7.
* Phylloquinol => Vitamin K1 epoxide. Gla protein + Vitamin K1 epoxide + H2O <=> Gla protein precursor + Phylloquinol + CO2 + Oxygen (R05144, EC 4.1.1.90). Catalysed by vitamin K-dependent gamma-carboxylase: GGCX (102110670).
* Vitamin K1 epoxide => Phylloquinone. Phylloquinone + Oxidized dithiothreitol + H2O <=> Vitamin K1 epoxide + Dithiothreitol (R03511, EC 1.17.4.4). Catalysed by vitamin-K-epoxide reductase (warfarin-sensitive): VKORC1L1 (102104161).
* Links 2-Polyprenyl-3-methyl-6-methoxy-1,4-benzoquinone and 2-Polyprenyl-3-methyl-5-hydroxy-6-methoxy-1,4-benzoquinone. 2-Polyprenyl-3-methyl-6-methoxy-1,4-benzoquinone + Reduced acceptor + Oxygen <=> 2-Polyprenyl-3-methyl-5-hydroxy-6-methoxy-1,4-benzoquinone + Acceptor + H2O (R08775, EC 1.14.13.-). Catalysed by 3-demethoxyubiquinol 3-hydroxylase: COQ7.
* Menaquinol => 2,3-Epoxymenaquinone. 2,3-Epoxymenaquinone + Gla protein + H2O <=> Menaquinol + Gla protein precursor + CO2 + Oxygen (R09991, EC 4.1.1.90). Catalysed by vitamin K-dependent gamma-carboxylase: GGCX.
* 2,3-Epoxymenaquinone => Menaquinone. 2,3-Epoxymenaquinone + Dithiothreitol <=> Menaquinone + Oxidized dithiothreitol + H2O (R09992, EC 1.17.4.4). Catalysed by vitamin-K-epoxide reductase (warfarin-sensitive): VKORC1L1.
* L-Tyrosine => 3-(4-Hydroxyphenyl)pyruvate. L-Tyrosine + 2-Oxoglutarate <=> 3-(4-Hydroxyphenyl)pyruvate + L-Glutamate (R00734, EC 2.6.1.5). Catalysed by tyrosine aminotransferase: TAT (102107453).
* 3-(4-Hydroxyphenyl)pyruvate => Homogentisate. 3-(4-Hydroxyphenyl)pyruvate + Oxygen <=> Homogentisate + CO2 (R02521, EC 1.13.11.27). Catalysed by 4-hydroxyphenylpyruvate dioxygenase: HPD (102100969).
* 2-Hexaprenyl-3-methyl-5-hydroxy-6-methoxy-1,4-benzoquinone => Ubiquinone. 2-Hexaprenyl-3-methyl-5-hydroxy-6-methoxy-1,4-benzoquinone + S-Adenosyl-L-methionine <=> Ubiquinone-6 + S-Adenosyl-L-homocysteine (R02175, EC 2.1.1.64). Catalysed by polyprenyldihydroxybenzoate methyltransferase / 3-demethylubiquinol 3-O-methyltransferase: COQ3.
* S-Adenosyl-L-methionine + 3-Demethylubiquinone-9 <=> S-Adenosyl-L-homocysteine + Ubiquinone-9 (R07235, EC 2.1.1.64). Catalysed by polyprenyldihydroxybenzoate methyltransferase / 3-demethylubiquinol 3-O-methyltransferase: COQ3.
* 2-Polyprenyl-6-methoxyphenol + Oxygen <=> 2-Polyprenyl-6-methoxy-1,4-benzoquinone + H2O (R08773, EC 1.14.13.-). Catalysed by 4-hydroxy-3-polyprenylbenzoate 5-hydroxylase / 2-methoxy-6-polyprenylphenol 4-hydroxylase: COQ6.
* 2-Polyprenyl-6-methoxy-1,4-benzoquinone + S-Adenosyl-L-methionine <=> 2-Polyprenyl-3-methyl-6-methoxy-1,4-benzoquinone + S-Adenosyl-L-homocysteine (R08774). Catalysed by 2-methoxy-6-polyprenyl-1,4-benzoquinol methylase: COQ5.

Modules complete in this genome:
* Ubiquinone biosynthesis, eukaryotes, 4-hydroxybenzoate + polyprenyl-PP => ubiquinone (M00128)
